AGORA2 Parabacteroides distasonis ERR2221168: Histidine metabolism
Organism: Parabacteroides distasonis ERR2221168
13 reactions and 11 genes.
Reactions are grouped by the subsystem they have in other AGORA2 strains.

1. ATP phosphoribosyltransferase (ATPPRT), EC 2.4.2.17
   ATP + 5-Phospho-alpha-D-ribose 1-diphosphate -> Diphosphate + 1-(5-Phosphoribosyl)-ATP  (cytoplasm)
   Genes: ERR2221168.contigs.RAST.CDS.4202
   MetaNetX MNXR68424

2. phosphoribosyl-ATP pyrophosphatase (PRATPP), EC 3.6.1.31
   H2O + 1-(5-Phosphoribosyl)-ATP -> H+ + Diphosphate + 1-(5-Phosphoribosyl)-AMP  (cytoplasm)
   Genes: ERR2221168.contigs.RAST.CDS.1901 and ERR2221168.contigs.RAST.CDS.1901
   MetaNetX MNXR4426

3. phosphoribosyl-AMP cyclohydrolase (PRAMPC), EC 3.5.4.19
   H2O + 1-(5-Phosphoribosyl)-AMP -> 1-(5-Phosphoribosyl)-5-[(5-phosphoribosylamino)methylideneamino]imidazole-4-carboxamide  (cytoplasm)
   Genes: ERR2221168.contigs.RAST.CDS.1901 and ERR2221168.contigs.RAST.CDS.1901
   MetaNetX MNXR4424

4. 1-(5-phosphoribosyl)-5-[(5-phosphoribosylamino)methylideneamino)imidazole-4-carboxamide isomerase (PRMICI), EC 5.3.1.16
   1-(5-Phosphoribosyl)-5-[(5-phosphoribosylamino)methylideneamino]imidazole-4-carboxamide <-> 5-[(5-phospho-1-deoxyribulos-1-ylamino)methylideneamino]-1-(5-phosphoribosyl)imidazole-4-carboxamide  (cytoplasm)
   Genes: ERR2221168.contigs.RAST.CDS.1903
   MetaNetX MNXR4439

5. Imidazole-glycerol-3-phosphate synthase (IG3PS), EC 2.4.2.-
   L-glutamine + 5-[(5-phospho-1-deoxyribulos-1-ylamino)methylideneamino]-1-(5-phosphoribosyl)imidazole-4-carboxamide -> 5-Amino-1-(5-Phospho-D-ribosyl)imidazole-4-carboxamide + D-erythro-1-(Imidazol-4-yl)glycerol 3-phosphate + L-glutamate + H+  (cytoplasm)
   Genes: ERR2221168.contigs.RAST.CDS.1904 and ERR2221168.contigs.RAST.CDS.1902
   MetaNetX MNXR31741

6. imidazoleglycerol-phosphate dehydratase (IGPDH), EC 4.2.1.19
   D-erythro-1-(Imidazol-4-yl)glycerol 3-phosphate -> H2O + 3-(Imidazol-4-yl)-2-oxopropyl phosphate  (cytoplasm)
   Genes: ERR2221168.contigs.RAST.CDS.4199
   MetaNetX MNXR3090

7. Histidinol-phosphate aminotransferase (EC 2.6.1.9) (HSTPTr)
   2-Oxoglutarate + L-Histidinol phosphate <-> L-glutamate + 3-(Imidazol-4-yl)-2-oxopropyl phosphate  (cytoplasm)
   Genes: unknown gene and ERR2221168.contigs.RAST.CDS.4200
   MetaNetX MNXR31722

8. histidinol-phosphatase (HISTP), EC 3.1.3.15
   H2O + L-Histidinol phosphate -> L-Histidinol + phosphate  (cytoplasm)
   Genes: ERR2221168.contigs.RAST.CDS.4199
   MetaNetX MNXR2969

9. L-histidinol:NAD+ oxidoreductase (HISTDOX)
   L-Histidinol + NAD+ <-> H+ + L-Histidinal + NADH  (cytoplasm)
   Genes: ERR2221168.contigs.RAST.CDS.4201
   MetaNetX MNXR58251

10. L-histidinal:NAD+ oxidoreductase (HISTLOX)
   H2O + L-Histidinal + NAD+ -> 2 H+ + L-histidine + NADH  (cytoplasm)
   Genes: ERR2221168.contigs.RAST.CDS.4201
   MetaNetX MNXR59227

11. Histidase (HISD), EC 4.3.1.3
   L-histidine -> Ammonium + Urocanate  (cytoplasm)
   Genes: ERR2221168.contigs.RAST.CDS.3551
   MetaNetX MNXR83116

12. Urocanase (URCN), EC 4.2.1.49
   H2O + Urocanate -> 4-Imidazolone-5-propanoate  (cytoplasm)
   Genes: ERR2221168.contigs.RAST.CDS.3555
   KEGG R02914; MetaNetX MNXR105150

13. Imidazolonepropionase (IZPN), EC 3.5.2.7
   4-Imidazolone-5-propanoate + H2O -> N-Formimidoyl-L-glutamate + H+  (cytoplasm)
   Genes: ERR2221168.contigs.RAST.CDS.3553
   Rhea 23663; KEGG R02288; MetaNetX MNXR100896